L-threonine biosynthesis in Flagellimonas lutaonensis

Class: Amino-acid biosynthesis. Proteins placed by automatic annotation (unreviewed entries).

Sub-pathway: L-threonine from L-aspartate
Step 1 of 5: aspartate kinase (EC 2.7.2.4). Genes: VC82_1672 (A0A0D5YSP9)
  L-aspartate + ATP = 4-phospho-L-aspartate + ADP [RHEA:23776]
Step 1 of 5: aspartate kinase (EC 2.7.2.4); homoserine dehydrogenase (EC 1.1.1.3). Genes: VC82_2047 (A0A0D5YUS6), VC82_2454 (A0A0D5YUY0)
  L-aspartate + ATP = 4-phospho-L-aspartate + ADP [RHEA:23776]
  L-homoserine + NAD(+) = L-aspartate 4-semialdehyde + NADH + H(+) [RHEA:15757]
  L-homoserine + NADP(+) = L-aspartate 4-semialdehyde + NADPH + H(+) [RHEA:15761]
Step 2 of 5: aspartate-semialdehyde dehydrogenase (EC 1.2.1.11). Genes: asd (VC82_1282, A0A0D5YRL4)
  L-aspartate 4-semialdehyde + phosphate + NADP(+) = 4-phospho-L-aspartate + NADPH + H(+) [RHEA:24284]
Step 4 of 5: homoserine kinase (EC 2.7.1.39). Genes: thrB (VC82_2455, A0A0D5YVW2)
  L-homoserine + ATP = O-phospho-L-homoserine + ADP + H(+) [RHEA:13985]
Step 5 of 5: threonine synthase (EC 4.2.3.1). Genes: VC82_2456 (A0A0D5YUP6)
  O-phospho-L-homoserine + H2O = L-threonine + phosphate [RHEA:10840]
